EMBL GEMs Thermosediminibacter oceani DSM 16646, a genome-scale metabolic model of Thermosediminibacter oceani DSM 16646: subsystems with one or two reactions
The model file names no subsystems; reactions are grouped by the subsystem or pathway that their identifiers have in BiGG, VMH, KEGG or MetaCyc, so a group may be only a fragment of its pathway.

Urea cycle and metabolism of amino groups
- 4-Aminobutanal + H2O + Nicotinamide adenine dinucleotide phosphate → 4-Aminobutanoate + 2 H+ + Nicotinamide adenine dinucleotide phosphate - reduced in the cytosol. 4-Aminobutyraldehyde:NAD+ oxidoreductase (EC 1.2.1.3), no gene assigned.

Alternate Carbon, Butanediol Metabolism
- Coenzyme A + Nicotinamide adenine dinucleotide + R Acetoin → Acetaldehyde + Acetyl-CoA + H+ + Nicotinamide adenine dinucleotide - reduced in the cytosol. Acetoin dehydrogenase, encoded by WP_013276213.1 and WP_013276765.1 and WP_013276766.1 and WP_041424248.1.

Nucleotides
- DAMP + DATP ⇌ 2 DADP in the cytosol. Adenylate kinase (d form), encoded by WP_013274982.1.

Coenzymes and prosthetic groups
- 5-amino-1-(5-phospho-D-ribosyl)imidazole + H2O → 4-Amino-5-hydroxymethyl-2-methylpyrimidine + Glycolaldehyde + 0.5 O2 + Phosphate in the cytosol. 4 amino 5 hydroxymethyl 2 methylpyrimidine synthetase, no gene assigned.

TCA cycle
- Nicotinamide adenine dinucleotide + Dihydrolipoamide → H+ + Nicotinamide adenine dinucleotide - reduced + Lipoamide in the cytosol. Pyruvate dehydrogenase (dihydrolipoamide dehydrogenase) reversible (EC 1.8.1.4), encoded by WP_013276213.1.
- 2-Oxoglutarate + H+ + Lipoamide ⇌ CO2 + S Succinyldihydrolipoamide in the cytosol. Oxoglutarate dehydrogenase (lipoamide) (EC 1.2.4.2), no gene assigned.

Stickland Reaction
- 2-Oxoglutarate + D-Alanine ⇌ D-Glutamate + Pyruvate in the cytosol. D-alanine transaminase (EC 2.6.1.21), encoded by WP_013275653.1.

Glycerolipid metabolism
- D-Glyceraldehyde + H+ + Nicotinamide adenine dinucleotide phosphate - reduced → Glycerol + Nicotinamide adenine dinucleotide phosphate in the cytosol. Alcohol dehydrogenase  glycerol  NADP (EC 1.1.1.72), encoded by WP_013275339.1.
- ATP + Dihydroxyacetone → ADP + Dihydroxyacetone phosphate + H+ in the cytosol. Dihydroxyacetone kinase (EC 2.7.1.29), encoded by WP_013276222.1.

Tryptophan metabolism
- H2O + Nicotinamide adenine dinucleotide + Indole 3 acetaldehyde → 2 H+ + Nicotinamide adenine dinucleotide - reduced + Indole 3 acetate in the cytosol. Aldehyde dehydrogenase (indole-3-acetaldehyde, NAD) (EC 1.2.1.3), no gene assigned.
- 2-Oxoglutarate + L-Tryptophan ⇌ L-Glutamate + Indolepyruvate in the cytosol. Tryptophan transaminase (EC 2.6.1.27), encoded by WP_013275433.1 or WP_013276288.1 or WP_013276927.1.

Purine metabolism
- Allantoin [extracellular space] + H+ [extracellular space] ⇌ Allantoin [cytosol] + H+ [cytosol]. Allantoin transport in via proton symport, no gene assigned.
- ATP + IDP → ADP + ITP in the cytosol. Nucleoside diphosphate kinase  ATPIDP (EC 2.7.4.6), encoded by WP_013276409.1.

ARG transport
- Ornithine [cytosol] + L-Arginine [extracellular space] ⇌ L-Arginine [cytosol] + Ornithine [extracellular space]. Arginine/ornithine antiporter, no gene assigned.

Aromatic Compound degradation
- Coenzyme A + 4 H+ + O-Succinylbenzoyl-CoA ⇌ Succinyl-CoA + Benzoyl-CoA in the cytosol. Benzoylsuccinyl-CoA thiolase, no gene assigned.
- 4 H+ + Succinyl-CoA + Benzoate ⇌ Succinate + Benzoyl-CoA in the cytosol. Succinyl:benzoate CoA transferase, no gene assigned.

cyanophycin metabolism
- 2 H2O + Cyanophycin (multi-Larginyl-poli [L--aspartic acid]) polimer (n+2) → L-Arginine + L-Aspartate + Cyanophycin (multi-Larginyl-poli [L--aspartic acid]) polimer (n) in the cytosol. Cyanophycinase, encoded by WP_013274890.1.
- L-Arginine + L-Aspartate + 2 ATP + Cyanophycin (multi-Larginyl-poli [L--aspartic acid]) polimer (n) → 2 ADP + 2 H+ + 2 Phosphate + Cyanophycin (multi-Larginyl-poli [L--aspartic acid]) polimer (n+2) in the cytosol. Cyanophycin sinthetase, encoded by WP_013274891.1.

Membrane bioenergetics
- 2 H+ [cytosol] + 0.5 O2 [cytosol] + Menaquinol 7 [cytosol] → H2O [cytosol] + 2 H+ [extracellular space] + Menaquinone 7 [cytosol]. Menaquinol oxidase  71 protons, no gene assigned.
- H+ + Nicotinamide adenine dinucleotide - reduced + Menaquinone 7 → Nicotinamide adenine dinucleotide + Menaquinol 7 in the cytosol. NADH dehydrogenase  Menaquinone 7  no proton, encoded by WP_013276488.1.

Folate biosynthesis
- Dihydroneopterin → Glycolaldehyde + 2 Amino 4 hydroxy 6 hydroxymethyl 7 8 dihydropteridine in the cytosol. Dihydroneopterin aldolase, no gene assigned.
- Chorismate + Ammonium → 4-amino-4-deoxychorismate + H2O in the cytosol. PABB (EC 2.6.1.85), no gene assigned.

Polyprenyl Metabolism
- Farnesyl diphosphate + 7 Isopentenyl diphosphate → 7 Diphosphate + All trans Decaprenyl diphosphate in the cytosol. Decaprenyl synthase (EC 2.5.1.91), encoded by WP_013276048.1.
- Isopentenyl diphosphate + All trans Decaprenyl diphosphate → Diphosphate + Undecaprenyl diphosphate in the cytosol. Undecaprenyl-diphosphate synthase, encoded by WP_013276048.1.

Fructose and mannose metabolism
- D-Fructose 1-phosphate ⇌ Dihydroxyacetone phosphate + D-Glyceraldehyde in the cytosol. D Fructose 1 phosphate D glyceraldehyde 3 phosphate lyase (EC 4.1.2.13), encoded by WP_013276626.1.
- Nicotinamide adenine dinucleotide + D-Sorbitol → D-Fructose + H+ + Nicotinamide adenine dinucleotide - reduced in the cytosol. D sorbitol dehydrogenase  D fructose producing (EC 1.1.1.15), encoded by WP_013275126.1 or WP_013276226.1.

Glutamate metabolism
- ATP + L-Glutamate + Ammonium → ADP + L-Glutamine + H+ + Phosphate in the cytosol. Glutamine synthetase (EC 6.3.1.2), encoded by WP_013276928.1.
- L-Glutamate + H2O + Nicotinamide adenine dinucleotide → 2-Oxoglutarate + H+ + Nicotinamide adenine dinucleotide - reduced + Ammonium in the cytosol. Glutamate dehydrogenase  NAD (EC 1.4.1.4), encoded by WP_013275998.1.

Glyoxylate Metabolism
- 2 Glyoxylate + H+ → 2-Hydroxy-3-oxopropanoate + CO2 in the cytosol. Glyoxalate carboligase (EC 4.1.1.47), no gene assigned.
- ATP + (R)-Glycerate → 3-Phospho-D-glycerate + ADP + H+ in the cytosol. Glycerate kinase (EC 2.7.1.31), encoded by WP_013275465.1.

Calvin cycle/Pentose phosphate pathway
- (R)-S-Lactoylglutathione ⇌ Reduced glutathione + Methylglyoxal in the cytosol. Glyoxalase I; Ni-dependent (EC 4.4.1.5), no gene assigned.

Nitrite metabolism
- 2 H+ + Nicotinamide adenine dinucleotide - reduced + Hydroxylamine → H2O + Nicotinamide adenine dinucleotide + Ammonium in the cytosol. Hydroxylamine reductase (EC 1.7.99.1), encoded by WP_013276422.1.
- Nitrate + Reduced thioredoxin → H2O + Nitrite + Oxidized thioredoxin in the cytosol. NTRARz, encoded by WP_083768496.1.

Starch and sucrose metabolism
- H2O + Maltose → 2 D-Glucose in the cytosol. Alpha glucosidase (EC 3.2.1.20), encoded by WP_013276498.1.
- Maltose + Phosphate → D-Glucose + Beta D Glucose 1 phosphate in the cytosol. Maltose phosphorylase (EC 2.4.1.8), encoded by WP_049817965.1.

Inositol phosphate metabolism
- D-Glucose 6-phosphate → 1D-myo-Inositol 1-phosphate in the cytosol. Myo Inositol 1 phosphate synthase (EC 5.5.1.4), no gene assigned.

1 2 Propanediol Catabolism
- Coenzyme A + Nicotinamide adenine dinucleotide + Propanal ⇌ H+ + Nicotinamide adenine dinucleotide - reduced + Propanoyl-CoA in the cytosol. Methylmalonate-semialdehyde dehydrogenase (propanol) (EC 1.2.1.87), encoded by WP_013275382.1.

Inositol Metabolism
- Coenzyme A + Malonate semialdehyde + Nicotinamide adenine dinucleotide → Acetyl-CoA + CO2 + Nicotinamide adenine dinucleotide - reduced in the cytosol. Methylmalonate-semialdehyde dehydrogenase (malonic semialdehyde) (EC 1.2.1.27), no gene assigned.

Sugar Metabolism
- Maltoheptaose → Maltooligosyltrehalose in the cytosol. MOTS, no gene assigned.
- H2O + Maltooligosyltrehalose → Maltopentaose + Trehalose in the cytosol. MOTH, no gene assigned.

Nicotinate and nicotinamide metabolism
- H+ + Nicotinate + 5-Phospho-alpha-D-ribose 1-diphosphate → Nicotinate D-ribonucleotide + Diphosphate in the cytosol. NAPRTase (EC 2.4.2.11), encoded by WP_013276410.1.

Biomass and maintenance functions
- ATP + H2O → ADP + H+ + Phosphate in the cytosol. Nucleoside-triphosphatase (ATP) (EC 3.6.4.9), encoded by WP_013275281.1 or WP_013275714.1.
- ATP + H2O → ADP + H+ + Phosphate in the cytosol. ATP maintenance requirement (EC 3.6.1.15, 3.6.1.3, 3.6.1.5), spontaneous (no gene).

Nitrate Reduction Pathway
- 5 H+ + Nitrite + 2 Ferredoxin (reduced form 4:2) → H2O + 2 Ferredoxin (oxidized form 4:2) + Hydroxylamine in the cytosol. Nitrite Reductase (hydroxylamine forming), no gene assigned.

Propanoate metabolism
- ATP + Bicarbonate + Propanoyl-CoA → ADP + H+ + (S)-Methylmalonyl-CoA + Phosphate in the cytosol. Propionyl-CoA carboxylase (EC 6.4.1.3), encoded by WP_013275991.1 and WP_013275993.1.

Vitamin B6 metabolism
- O2 + Pyridoxine → Hydrogen peroxide + Pyridoxal in the cytosol. Pyridoxine oxidase (EC 1.4.3.5), encoded by WP_013276666.1.

Raffinose Metabolism
- H2O + Raffinose → D-Fructose + Melibiose in the cytosol. Raffinose hydrolyzing enzyme (EC 3.2.1.26), encoded by WP_013276208.1.

Secondary transporters
- H+ [extracellular space] + D-Sorbitol [extracellular space] → H+ [cytosol] + D-Sorbitol [cytosol]. D sorbitol transport in via proton symport, no gene assigned.

Glycogen and sucrose metabolism
- D-Fructose 6-phosphate + UDPglucose → H+ + Sucrose 6-phosphate + UDP in the cytosol. Sucrose phosphate synthase (EC 2.4.1.14), no gene assigned.
- H2O + Sucrose 6-phosphate → Phosphate + Sucrose in the cytosol. Sucrose-phosphate phosphatase (EC 3.1.3.24), no gene assigned.

Oxidoreduction of electron transfer metabolites
- H+ + Nicotinamide adenine dinucleotide phosphate - reduced + Succinyl-CoA ⇌ Coenzyme A + Nicotinamide adenine dinucleotide phosphate + Succinic semialdehyde in the cytosol. Succinyl-coA reductase (NADPH) (EC 1.2.1.76), no gene assigned.

Cofactor and Prosthetic Group Metabolism
- Hydrogen peroxide + Reduced thioredoxin → 2 H2O + Oxidized thioredoxin in the cytosol. Hydrogen peroxide reductase (thioredoxin) (EC 1.11.1.16), encoded by WP_013274906.1 and WP_013275447.1.

Thiamine metabolism
- H2O + Thiamin → 4-Amino-5-hydroxymethyl-2-methylpyrimidine + 4-Methyl-5-(2-hydroxyethyl)-thiazole + H+ in the cytosol. Thiaminase (EC 3.5.99.2), no gene assigned.

Sulfur metabolism
- 2 Reduced glutathione + Thiosulfate ⇌ Oxidized glutathione + Hydrogen sulfide + Sulfite in the cytosol. Thiosulfate Reductase (EC 2.8.1.3), no gene assigned.

Aminosugar metabolism
- H2O + UDP-N-acetyl-D-glucosamine → N-Acetyl-D-mannosamine + H+ + UDP in the cytosol. UDP-N-acetyl-D-glucosamine 2-epimerase (Hydrolysis) (EC 5.1.3.7), encoded by WP_013276788.1.